MapMan bin: Cell wall organisation > cutin and suberin > cutin polyester biosynthesis
Species: Physcomitrium patens
Database: MapMan bin assignment (MapMan store resource 542)
Identifier: 21.9.5
Parent bin: Cell wall organisation > cutin and suberin
Child terms with annotated genes: Cell wall organisation > cutin and suberin > cutin polyester biosynthesis > lysophospholipase (BDG) (4); Cell wall organisation > cutin and suberin > cutin polyester biosynthesis > cutin synthase (CD) (2)

Cell wall organisation > cutin and suberin > cutin polyester biosynthesis > lysophospholipase (BDG) (4):
pp3c1_33830v3.1, pp3c14_24760v3.1, pp3c6_28490v3.1, pp3c18_16100v3.1

Cell wall organisation > cutin and suberin > cutin polyester biosynthesis > cutin synthase (CD) (2):
- pp3c14_19530v3.1
- pp3c17_21660v3.1
